MapMan bin: RNA biosynthesis > RNA polymerase II-dependent transcription > transcription initiation > TFIIh basal transcription factor complex > core module > component TFB2
Species: Pisum sativum
Database: MapMan bin assignment (PLAZA 5.0)
Identifier: 15.3.3.5.1.5
Parent bin: RNA biosynthesis > RNA polymerase II-dependent transcription > transcription initiation > TFIIh basal transcription factor complex > core module

Genes assigned to this bin (1):
- Psat7g112680
